Organism: Aerococcus christensenii. Proteins placed by automatic annotation (unreviewed entries).

Sub-pathway: 5,6,7,8-tetrahydrofolate from 7,8-dihydrofolate
Step 1 of 1: dihydrofolate reductase (EC 1.5.1.3). Genes: CYJ27_04680 (A0A133Y0W8)
  (6S)-5,6,7,8-tetrahydrofolate + NADP(+) = 7,8-dihydrofolate + NADPH + H(+) [RHEA:15009]

Pathway: tetrahydrofolate biosynthesis (cofactor biosynthesis) in Aerococcus christensenii.
